Pathway: Propanoate metabolism - Hahella sp. KA22
KEGG pathway hahe00640
Organism: Hahella sp. KA22 (Prokaryotes > Bacteria > other Gammaproteobacteria > Hahella)
Derived from the reference map by orthology, which does not show that the pathway is active here.
Only part of this genome's gene assignments is listed here.
Class: Metabolism > Carbohydrate metabolism

## Reactions
- Propenoyl-CoA <=> 3-Hydroxypropionyl-CoA. 3-Hydroxypropionyl-CoA <=> Propenoyl-CoA + H2O (R03045, EC 4.2.1.17). Catalysed by 3-hydroxyacyl-CoA dehydrogenase / enoyl-CoA hydratase / 3-hydroxybutyryl-CoA epimerase: ENC22_15285, ENC22_20465; 3-hydroxyacyl-CoA dehydrogenase / enoyl-CoA hydratase / 3-hydroxybutyryl-CoA epimerase / enoyl-CoA isomerase: fadB (ENC22_09075).
- 2-Methylcitrate => (Z)-But-2-ene-1,2,3-tricarboxylate. 2-Methylcitrate <=> (Z)-But-2-ene-1,2,3-tricarboxylate + H2O (R04424, EC 4.2.1.79). Catalysed by 2-methylcitrate dehydratase: prpD (ENC22_18065).
- (Z)-But-2-ene-1,2,3-tricarboxylate <=> (2S,3R)-3-Hydroxybutane-1,2,3-tricarboxylate. (2S,3R)-3-Hydroxybutane-1,2,3-tricarboxylate <=> (Z)-But-2-ene-1,2,3-tricarboxylate + H2O (R04425, EC 4.2.1.99). Catalysed by aconitate hydratase 2 / 2-methylisocitrate dehydratase: acnB (ENC22_10170); aconitate hydratase A / 2-methylisocitrate dehydratase: acnA (ENC22_29895).
- (2S,3R)-3-Hydroxybutane-1,2,3-tricarboxylate <=> Succinate. (2S,3R)-3-Hydroxybutane-1,2,3-tricarboxylate <=> Pyruvate + Succinate (R00409, EC 4.1.3.30). Catalysed by isocitrate/methylisocitrate lyase: aceA (ENC22_10545); methylisocitrate lyase: prpB (ENC22_18075).
- Propanoyl-CoA <=> Propionyladenylate. Propionyladenylate + CoA <=> AMP + Propanoyl-CoA (R00926, EC 6.2.1.1). Catalysed by acetyl-CoA synthetase: acs (ENC22_07625), acs (ENC22_08860).
- Propionyladenylate <=> Propanoate. ATP + Propanoate <=> Diphosphate + Propionyladenylate (R01354, EC 6.2.1.1). Catalysed by acetyl-CoA synthetase: acs.
- Propanoyl phosphate <=> Propanoyl-CoA. Propanoyl-CoA + Orthophosphate <=> Propanoyl phosphate + CoA (R00921, EC 2.3.1.8). Catalysed by phosphate acetyltransferase: ENC22_19750.
- Thiamin diphosphate + 2-Oxobutanoate => 2-(alpha-Hydroxypropyl)thiamine diphosphate. 2-Oxobutanoate + Thiamin diphosphate <=> 2-(alpha-Hydroxypropyl)thiamine diphosphate + CO2 (R10996, EC 1.2.4.4). Catalysed by 2-oxoisovalerate dehydrogenase E1 component subunit alpha: ENC22_13850; 2-oxoisovalerate dehydrogenase E1 component subunit beta: ENC22_13855.
- 2-(alpha-Hydroxypropyl)thiamine diphosphate + Enzyme N6-(lipoyl)lysine <=> Enzyme N6-(S-propyldihydrolipoyl)lysine + Thiamin diphosphate (R10997, EC 1.2.4.4). Catalysed by 2-oxoisovalerate dehydrogenase E1 component subunit alpha: ENC22_13850; 2-oxoisovalerate dehydrogenase E1 component subunit beta: ENC22_13855.
- Enzyme N6-(S-propyldihydrolipoyl)lysine => Enzyme N6-(dihydrolipoyl)lysine + Propanoyl-CoA. Propanoyl-CoA + Enzyme N6-(dihydrolipoyl)lysine <=> CoA + Enzyme N6-(S-propyldihydrolipoyl)lysine (R10998, EC 2.3.1.168). Catalysed by 2-oxoisovalerate dehydrogenase E2 component (dihydrolipoyl transacylase): ENC22_13860.
- Enzyme N6-(dihydrolipoyl)lysine => Enzyme N6-(lipoyl)lysine. Enzyme N6-(dihydrolipoyl)lysine + NAD+ <=> Enzyme N6-(lipoyl)lysine + NADH + H+ (R07618, EC 1.8.1.4). Catalysed by dihydrolipoyl dehydrogenase: ENC22_00720, lpdA (ENC22_03580), lpdA (ENC22_09135).
- Propanoate <=> Propanoyl-CoA. Acetyl-CoA + Propanoate <=> Acetate + Propanoyl-CoA (R00928, EC 2.8.3.1). Catalysed by propionate CoA-transferase: ENC22_19005.
- Propanoate <=> Propanoyl phosphate. ATP + Propanoate <=> ADP + Propanoyl phosphate (R01353, EC 2.7.2.1). Catalysed by acetate kinase: ENC22_19745.
- Acetyl-CoA => Malonyl-CoA. ATP + Acetyl-CoA + HCO3- <=> ADP + Orthophosphate + Malonyl-CoA (R00742, EC 6.4.1.2). Catalysed by acetyl-CoA carboxylase, biotin carboxylase subunit: accC (ENC22_25860); acetyl-CoA carboxylase carboxyl transferase subunit alpha: accA (ENC22_21475).
- Succinate <=> Succinyl-CoA. ATP + Succinate + CoA <=> ADP + Orthophosphate + Succinyl-CoA (R00405, EC 6.2.1.5). Catalysed by succinyl-CoA synthetase alpha subunit: sucD (ENC22_09145); succinyl-CoA synthetase beta subunit: ENC22_09140.
- Glycerone phosphate => Methylglyoxal. Glycerone phosphate <=> Methylglyoxal + Orthophosphate (R01016, EC 4.2.3.3). Catalysed by methylglyoxal synthase: ENC22_10035.
- Methylglyoxal => Hydroxyacetone. Methylglyoxal + NADPH + H+ <=> Hydroxyacetone + NADP+ (R02528, EC 1.1.1.-). Catalysed by NADP-dependent alcohol dehydrogenase: ENC22_13485.
- (S)-Lactate <=> Lactoyl-CoA. Lactoyl-CoA + Propanoate <=> (S)-Lactate + Propanoyl-CoA (R01449, EC 2.8.3.1). Catalysed by propionate CoA-transferase: ENC22_19005.

## Modules complete in this genome
- Methylcitrate cycle (M00982)
